A KEGG organism pathway
Organism: Dolichospermum heterosporum (Prokaryotes > Bacteria > Cyanobacteriota > Dolichospermum)
Projected from a reference pathway through KEGG orthologs, so not all of it need apply to this organism.
Only part of this genome's gene assignments is listed here.

Genes
metH (NG743_03515): 5-methyltetrahydrofolate--homocysteine methyltransferase [K00548; EC 2.1.1.13]
NG743_04140: serine hydroxymethyltransferase [K00600; EC 2.1.2.1]

This pathway is Folate transport and metabolism - Dolichospermum heterosporum.
KEGG pathway dht04981
Class: Organismal Systems > Digestive system
